MapMan bin: Lipid metabolism > glycerolipid biosynthesis > phosphatidylglycerol
Species: Solanum tuberosum
Database: MapMan bin assignment (PLAZA 5.0)
Identifier: 5.2.7
Parent bin: Lipid metabolism > glycerolipid biosynthesis
Child terms with annotated genes: Lipid metabolism > glycerolipid biosynthesis > phosphatidylglycerol > CDP-diacylglycerol synthase (4); Lipid metabolism > glycerolipid biosynthesis > phosphatidylglycerol > phosphatidylglycerophosphate synthase (PGPS) (1); Lipid metabolism > glycerolipid biosynthesis > phosphatidylglycerol > phosphatidylglycerophosphate phosphatase (PGPP) (2); Lipid metabolism > glycerolipid biosynthesis > phosphatidylglycerol > phosphatidylglycerophosphate phosphatase (PTPMT) (4)

Lipid metabolism > glycerolipid biosynthesis > phosphatidylglycerol > CDP-diacylglycerol synthase (4):
LOC102589563 PGSC0003DMG400006111 PGSC0003DMG400022205 PGSC0003DMG400026014

Lipid metabolism > glycerolipid biosynthesis > phosphatidylglycerol > phosphatidylglycerophosphate synthase (PGPS) (1):
LOC102579477

Lipid metabolism > glycerolipid biosynthesis > phosphatidylglycerol > phosphatidylglycerophosphate phosphatase (PGPP) (2):
LOC102595000, LOC102598279

Lipid metabolism > glycerolipid biosynthesis > phosphatidylglycerol > phosphatidylglycerophosphate phosphatase (PTPMT) (4):
LOC102580527, LOC102581560, LOC102592846, LOC102603222
